DUMP biosynthesis in Microterricola gilva

Class: Pyrimidine metabolism. Proteins placed by automatic annotation (unreviewed entries).

Sub-pathway: dUMP from dCTP
Step 1 of 1: dCTP deaminase (dUMP-forming) (EC 3.5.4.30). Genes: dcd (EV379_3446, A0A4Q8ASP5)
  dCTP + 2 H2O = dUMP + NH4(+) + diphosphate [RHEA:19205]

Sub-pathway: dUMP from dCTP (dUTP route)
Step 2 of 2: dUTP diphosphatase (EC 3.6.1.23). Genes: dut (EV379_1279, A0A4Q8AM35)
  dUTP + H2O = dUMP + diphosphate + H(+) [RHEA:10248]
